Organism: Streptococcus pyogenes MGAS315. Proteins placed by automatic annotation (unreviewed entries).

Member: tetrahydrofolate synthase (EC 6.3.2.17). Genes: folC.2 (SpyM3_0547, A0A0H2UTV9), folC.1 (SpyM3_0758, A0A0H2UUB4)
  (6S)-5,6,7,8-tetrahydrofolyl-(gamma-L-Glu)(n) + L-glutamate + ATP = (6S)-5,6,7,8-tetrahydrofolyl-(gamma-L-Glu)(n+1) + ADP + phosphate + H(+) [RHEA:10580]
Member: UDP-N-acetylmuramoyl-tripeptide--D-alanyl-D-alanine ligase (EC 6.3.2.10). Genes: murF (SpyM3_1083, A0A0H2UVA4)
  D-alanyl-D-alanine + UDP-N-acetyl-alpha-D-muramoyl-L-alanyl-gamma-D-glutamyl-meso-2,6-diaminopimelate + ATP = UDP-N-acetyl-alpha-D-muramoyl-L-alanyl-gamma-D-glutamyl-meso-2,6-diaminopimeloyl-D-alanyl-D-alanine + ADP + phosphate + H(+) [RHEA:28374]
  UDP-N-acetyl-alpha-D-muramoyl-L-alanyl-gamma-D-glutamyl-L-lysine + D-alanyl-D-alanine + ATP = UDP-N-acetyl-alpha-D-muramoyl-L-alanyl-gamma-D-glutamyl-L-lysyl-D-alanyl-D-alanine + ADP + phosphate + H(+) [RHEA:16085]
Member: lipid II isoglutaminyl synthase (glutamine-hydrolyzing) (EC 6.3.5.13); glutaminase (EC 3.5.1.2). Genes: cobQ (SpyM3_0667, A0A0H2UUC4)
  beta-D-GlcNAc-(1->4)-Mur2Ac(oyl-L-Ala-gamma-D-Glu-L-Lys-D-Ala-D-Ala)-di-trans,octa-cis-undecaprenyl diphosphate + L-glutamine + ATP + H2O = beta-D-GlcNAc-(1->4)-Mur2Ac(oyl-L-Ala-D-isoglutaminyl-L-Lys-D-Ala-D-Ala)-di-trans,octa-cis-undecaprenyl diphosphate + L-glutamate + ADP + phosphate + H(+) [RHEA:57928]
  L-glutamine + H2O = L-glutamate + NH4(+) [RHEA:15889]
Member: lipid II isoglutaminyl synthase (glutamine-hydrolyzing) (EC 6.3.5.13). Genes: murC (SpyM3_0668, A0A0H2UUT5)
  beta-D-GlcNAc-(1->4)-Mur2Ac(oyl-L-Ala-gamma-D-Glu-L-Lys-D-Ala-D-Ala)-di-trans,octa-cis-undecaprenyl diphosphate + L-glutamine + ATP + H2O = beta-D-GlcNAc-(1->4)-Mur2Ac(oyl-L-Ala-D-isoglutaminyl-L-Lys-D-Ala-D-Ala)-di-trans,octa-cis-undecaprenyl diphosphate + L-glutamate + ADP + phosphate + H(+) [RHEA:57928]
  beta-D-GlcNAc-(1->4)-Mur2Ac(oyl-L-Ala-gamma-D-Glu-L-Lys-D-Ala-D-Ala)-di-trans,octa-cis-undecaprenyl diphosphate + ATP = beta-D-GlcNAc-(1->4)-Mur2Ac(oyl-L-Ala-gamma-D-O-P-Glu-L-Lys-D-Ala-D-Ala)-di-trans,octa-cis-undecaprenyl diphosphate + ADP [RHEA:59488]
  beta-D-GlcNAc-(1->4)-Mur2Ac(oyl-L-Ala-gamma-D-O-P-Glu-L-Lys-D-Ala-D-Ala)-di-trans,octa-cis-undecaprenyl diphosphate + NH4(+) = beta-D-GlcNAc-(1->4)-Mur2Ac(oyl-L-Ala-D-isoglutaminyl-L-Lys-D-Ala-D-Ala)-di-trans,octa-cis-undecaprenyl diphosphate + phosphate + H(+) [RHEA:57932]
Other members. Genes: dacA (SpyM3_0214, A0A0H2UTB9), SpyM3_0755 (A0A0H2UUK9)

Pathway: peptidoglycan biosynthesis (cell wall biogenesis) in Streptococcus pyogenes MGAS315.
